# Protein biosynthesis > ribosome biogenesis > large ribosomal subunit (LSU) > LSU proteome > component RPL31

Organism: Tripterygium wilfordii
Source: MapMan bin assignment (PLAZA 5.0)

Genes assigned to this bin (4):
- TWI53G1913
- TWI73G1044
- TWI32G0992
- TWI34G0654

Identifier: 17.1.2.1.32
Parent bin: Protein biosynthesis > ribosome biogenesis > large ribosomal subunit (LSU) > LSU proteome
